Regulon: LOC105159270 targets
Species: Sesamum indicum
Database: PlantRegMap
Product: bZIP transcription factor 16
Method: promoter motif matches that lie in conserved elements or pass the FunTFBS conservation filter

Targets with a functional binding site (FunTFBS) (40):
LOC105162358, LOC105155804, LOC105177794, LOC105171651, LOC105179511, LOC105171616, LOC105176725, LOC105171935, LOC105156343, LOC105163986, LOC105175458, LOC105178210, LOC105178047, LOC105164759, LOC105162763, LOC105160721, LOC105158071, LOC105180243, LOC105165608, LOC105171280, LOC105166090, LOC105173989, LOC105167461, LOC105157542, LOC105158151,
TRNAN-GUU, LOC105160372, LOC105176534, LOC105176102, LOC105160915, LOC105157192, LOC105168140, LOC105161879, LOC105158531, LOC105163506, LOC105160806, LOC105162120, LOC105158624, LOC105171637, LOC105157156

Targets with a motif in a conserved element (121):
LOC105167222, LOC105178574, LOC105160985, LOC105166640, LOC105167746, LOC105177478, LOC105155783, LOC105176588, LOC105179843, LOC105157779, LOC105169558, LOC105172552, LOC105174659, LOC105159975, LOC105159230, LOC105166165, LOC105168370, LOC105160000, LOC105161472, LOC105175102, LOC105159701, LOC105167430, LOC105166087, LOC105168807, LOC105179366,
LOC105160324, LOC105163914, LOC105165695, LOC105170320, LOC105176481, LOC105171861, LOC105168330, LOC105156364, LOC105165132, LOC105174738, LOC105157402, LOC105163925, LOC105160953, LOC105157355, LOC105174259, LOC105156675, LOC105165618, LOC105176203, LOC105174506, LOC105176353, LOC105157523, LOC105160847, LOC105156831, LOC105165388, LOC105176953,
LOC105178010, LOC105173554, LOC105164947, LOC105164104, LOC105160062, LOC105177283, LOC105156799, LOC105175324, LOC105161271, LOC105161871, LOC105176009, LOC105173475, LOC105156801, LOC105158517, LOC105177757, LOC105171857, LOC105167728, LOC105155242, LOC105177834, LOC105162425, LOC105169329, LOC105174207, LOC105161907, LOC105159346, LOC105177667,
LOC105171450, LOC105175359, LOC105171482, LOC105155814, LOC105167130, LOC105162125, LOC105170426, LOC105174328, LOC105155661, LOC105175419, LOC105169540, LOC105160409, LOC105171588, LOC105172940, LOC105172611, LOC105177999, LOC105173907, LOC105163404, LOC105176295, LOC105168438, LOC105174773, LOC105159855, LOC105166756, LOC105156446, LOC105179273,
TRNAT-CGU, LOC105172718, LOC105159938, LOC105176001, LOC105165945, LOC105177755, LOC105161451, LOC105168319, LOC105177738, LOC105161583, LOC105157356, LOC105169490, LOC105176474, LOC105171828, psbC, LOC105159884, LOC105158349, LOC105162514, LOC105169312, LOC105168381, LOC105169219
